Histidine metabolism in Arthrobacter woluwensis DSM 10495
Subsystem of EMBL GEMs Arthrobacter woluwensis DSM 10495, a genome-scale metabolic model of Arthrobacter woluwensis DSM 10495. It holds 15 reactions and 15 genes.
The model file names no subsystems; reactions are grouped by the subsystem or pathway that their identifiers have in BiGG, VMH, KEGG or MetaCyc, so a group may be only a fragment of its pathway.

reaction | equation | compartment | EC | gene rule | PMID
Allantoate amidinohydrolase  reversible | Allantoate + H2O <=> (-)-Ureidoglycolate + Urea | cytosol | 3.5.3.4 | - | -
Phosphoribosylpyrophosphate synthetase | ATP + Alpha-D-Ribose 5-phosphate <=> AMP + H+ + 5-Phospho-alpha-D-ribose 1-diphosphate | cytosol | 2.7.6.1 | WP_066216800.1 | -
ATP phosphoribosyltransferase | ATP + 5-Phospho-alpha-D-ribose 1-diphosphate => Diphosphate + 1-(5-Phosphoribosyl)-ATP | cytosol | 2.4.2.17 | WP_066212356.1 | -
Phosphoribosyl-ATP pyrophosphatase | H2O + 1-(5-Phosphoribosyl)-ATP => H+ + Diphosphate + 1-(5-Phosphoribosyl)-AMP | cytosol | 3.6.1.31 | WP_066212354.1 | -
Phosphoribosyl-AMP cyclohydrolase | H2O + 1-(5-Phosphoribosyl)-AMP => 1-(5-Phosphoribosyl)-5-[(5-phosphoribosylamino)methylideneamino]imidazole-4-carboxamide | cytosol | 3.5.4.19 | WP_066212364.1 | -
1-(5-phosphoribosyl)-5-[(5-phosphoribosylamino)methylideneamino)imidazole-4-carboxamide isomerase | 1-(5-Phosphoribosyl)-5-[(5-phosphoribosylamino)methylideneamino]imidazole-4-carboxamide <=> 5-[(5-phospho-1-deoxyribulos-1-ylamino)methylideneamino]-1-(5-phosphoribosyl)imidazole-4-carboxamide | cytosol | 5.3.1.16 | WP_066215352.1 | -
Imidazole-glycerol-3-phosphate synthase | L-Glutamine + 5-[(5-phospho-1-deoxyribulos-1-ylamino)methylideneamino]-1-(5-phosphoribosyl)imidazole-4-carboxamide => 5-Amino-1-(5-Phospho-D-ribosyl)imidazole-4-carboxamide + D-erythro-1-(Imidazol-4-yl)glycerol 3-phosphate + L-Glutamate + H+ | cytosol | 4.1.3.- | WP_066212359.1 | -
Imidazoleglycerol-phosphate dehydratase | D-erythro-1-(Imidazol-4-yl)glycerol 3-phosphate => H2O + 3-(Imidazol-4-yl)-2-oxopropyl phosphate | cytosol | 4.2.1.19 | WP_066215348.1 | -
Histidinol-phosphate transaminase | L-Glutamate + 3-(Imidazol-4-yl)-2-oxopropyl phosphate => 2-Oxoglutarate + L-Histidinol phosphate | cytosol | 2.6.1.9 | WP_066213688.1 or WP_066215346.1 | -
Histidinol-phosphatase | H2O + L-Histidinol phosphate => L-Histidinol + Phosphate | cytosol | 3.1.3.15 | - | -
Histidinol dehydrogenase | H2O + L-Histidinol + 2 Nicotinamide adenine dinucleotide => 3 H+ + L-Histidine + 2 Nicotinamide adenine dinucleotide - reduced | cytosol | 1.1.1.23 | WP_066215440.1 | -
Histidase r | L-Histidine => Ammonium + Urocanate | cytosol | 4.3.1.3 | WP_066217029.1 | -
Urocanase | H2O + Urocanate => 4-Imidazolone-5-propanoate | cytosol | 4.2.1.49 | WP_066217027.1 | -
Imidazolonepropionase | H2O + 4-Imidazolone-5-propanoate => H+ + N-Formimidoyl-L-glutamate | cytosol | 3.5.2.7 | WP_066213467.1 or WP_066215377.1 | -
Formimidoylglutamase | H+ + H2O + N-Formimidoyl-L-glutamate => L-Glutamate + Formamide | cytosol | 3.5.3.8 | WP_066217037.1 | -